Organism: Xiphorhynchus elegans. Proteins placed by automatic annotation (unreviewed entries).

Member: diacylglycerol kinase (ATP) (EC 2.7.1.107). Genes: Dgkd (XIPELE_R12734, A0A7L3P181), Dgke (XIPELE_R00363, A0A7L3P3Y6)
  a 1,2-diacyl-sn-glycerol + ATP = a 1,2-diacyl-sn-glycero-3-phosphate + ADP + H(+) [RHEA:10272]
  1,2-di-(9Z-octadecenoyl)-sn-glycerol + ATP = 1,2-di-(9Z-octadecenoyl)-sn-glycero-3-phosphate + ADP + H(+) [RHEA:40327]
Member: diacylglycerol kinase (ATP) (EC 2.7.1.107); ceramide kinase (EC 2.7.1.138); acylglycerol kinase (EC 2.7.1.94). Genes: Agk (XIPELE_R00477, A0A7L3NVG4)
  a 1,2-diacyl-sn-glycerol + ATP = a 1,2-diacyl-sn-glycero-3-phosphate + ADP + H(+) [RHEA:10272]
  1,2-di-(9Z-octadecenoyl)-sn-glycerol + ATP = 1,2-di-(9Z-octadecenoyl)-sn-glycero-3-phosphate + ADP + H(+) [RHEA:40327]
  1-(9Z-octadecenoyl)-sn-glycerol + ATP = 1-(9Z-octadecenoyl)-sn-glycero-3-phosphate + ADP + H(+) [RHEA:41079]
  a 1-acyl-sn-glycerol + ATP = a 1-acyl-sn-glycero-3-phosphate + ADP + H(+) [RHEA:33747]
  1-(5Z,8Z,11Z,14Z-eicosatetraenoyl)-sn-glycerol + ATP = 1-(5Z,8Z,11Z,14Z-eicosatetraenoyl)-sn-glycero-3-phosphate + ADP + H(+) [RHEA:43328]
  an N-acylsphing-4-enine + ATP = an N-acylsphing-4-enine 1-phosphate + ADP + H(+) [RHEA:17929]
  a monoacylglycerol + ATP = a monoacyl-sn-glycero-3-phosphate + ADP + H(+) [RHEA:19293]
  a 2-acylglycerol + ATP = a 2-acyl-sn-glycerol 3-phosphate + ADP + H(+) [RHEA:39847]
  1-hexadecanoyl-sn-glycerol + ATP = 1-hexadecanoyl-sn-glycero-3-phosphate + ADP + H(+) [RHEA:43308]
  N-(hexanoyl)sphing-4-enine + ATP = N-hexanoylsphing-4-enine 1-phosphate + ADP + H(+) [RHEA:43312]
  2-(5Z,8Z,11Z,14Z-eicosatetraenoyl)-glycerol + ATP = 2-(5Z,8Z,11Z,14Z-eicosatetraenoyl)-sn-glycero-3-phosphate + ADP + H(+) [RHEA:43316]
Member: diacylglycerol kinase (ATP) (EC 2.7.1.107). Genes: Dgkh (XIPELE_R02220, A0A7L3P1Z3)
  1,2-di-(9Z-octadecenoyl)-sn-glycerol + ATP = 1,2-di-(9Z-octadecenoyl)-sn-glycero-3-phosphate + ADP + H(+) [RHEA:40327]
  a 1,2-diacyl-sn-glycerol + ATP = a 1,2-diacyl-sn-glycero-3-phosphate + ADP + H(+) [RHEA:10272]
Member: diacylglycerol kinase (ATP) (EC 2.7.1.107). Genes: Dgki (XIPELE_R00476, A0A7L3NVT9)
  1,2-di-(9Z-octadecenoyl)-sn-glycerol + ATP = 1,2-di-(9Z-octadecenoyl)-sn-glycero-3-phosphate + ADP + H(+) [RHEA:40327]
  a 1,2-diacyl-sn-glycerol + ATP = a 1,2-diacyl-sn-glycero-3-phosphate + ADP + H(+) [RHEA:10272]
  1-octadecanoyl-2-(5Z,8Z,11Z,14Z-eicosatetraenoyl)-sn-glycerol + ATP = 1-octadecanoyl-2-(5Z,8Z,11Z,14Z-eicosatetraenoyl)-sn-glycero-3-phosphate + ADP + H(+) [RHEA:40323]
Member: diacylglycerol kinase (ATP) (EC 2.7.1.107). Genes: Dgkb (XIPELE_R08677, A0A7L3PHG5)
  1,2-di-(9Z-octadecenoyl)-sn-glycerol + ATP = 1,2-di-(9Z-octadecenoyl)-sn-glycero-3-phosphate + ADP + H(+) [RHEA:40327]
  a 1,2-diacyl-sn-glycerol + ATP = a 1,2-diacyl-sn-glycero-3-phosphate + ADP + H(+) [RHEA:10272]
  1-octadecanoyl-2-(5Z,8Z,11Z,14Z-eicosatetraenoyl)-sn-glycerol + ATP = 1-octadecanoyl-2-(5Z,8Z,11Z,14Z-eicosatetraenoyl)-sn-glycero-3-phosphate + ADP + H(+) [RHEA:40323]
  1,2-didecanoyl-sn-glycerol + ATP = 1,2-didecanoyl-sn-glycero-3-phosphate + ADP + H(+) [RHEA:43428]
Member: diacylglycerol kinase (ATP) (EC 2.7.1.107); alkylglycerol kinase (EC 2.7.1.93). Genes: Dgkz (XIPELE_R09226, A0A7L3PGL0)
  1,2-di-(9Z-octadecenoyl)-sn-glycerol + ATP = 1,2-di-(9Z-octadecenoyl)-sn-glycero-3-phosphate + ADP + H(+) [RHEA:40327]
  a 1,2-diacyl-sn-glycerol + ATP = a 1,2-diacyl-sn-glycero-3-phosphate + ADP + H(+) [RHEA:10272]
  1-octadecanoyl-2-(5Z,8Z,11Z,14Z-eicosatetraenoyl)-sn-glycerol + ATP = 1-octadecanoyl-2-(5Z,8Z,11Z,14Z-eicosatetraenoyl)-sn-glycero-3-phosphate + ADP + H(+) [RHEA:40323]
  1,2-didecanoyl-sn-glycerol + ATP = 1,2-didecanoyl-sn-glycero-3-phosphate + ADP + H(+) [RHEA:43428]
  1-O-alkyl-2-acyl-sn-glycerol + ATP = 1-O-alkyl-2-acyl-sn-glycero-3-phosphate + ADP + H(+) [RHEA:44072]
  1-O-hexadecyl-2-acetyl-sn-glycerol + ATP = 1-O-hexadecyl-2-acetyl-sn-glycero-3-phosphate + ADP + H(+) [RHEA:41676]
  1-O-hexadecyl-sn-glycerol + ATP = 1-O-hexadecyl-sn-glycero-3-phosphate + ADP + H(+) [RHEA:41672]
  a 1-O-alkyl-sn-glycerol + ATP = a 1-O-alkyl-sn-glycero-3-phosphate + ADP + H(+) [RHEA:16937]
  1-O-hexadecyl-2-(9Z-octadecenoyl)-sn-glycerol + ATP = 1-O-hexadecyl-2-(9Z-octadecenoyl)-sn-glycero-3-phosphate + ADP + H(+) [RHEA:40407]
  1-O-hexadecyl-2-(5Z,8Z,11Z,14Z-eicosatetraenoyl)-sn-glycerol + ATP = 1-O-hexadecyl-2-(5Z,8Z,11Z,14Z-eicosatetraenoyl)-sn-glycero-3-phosphate + ADP + H(+) [RHEA:40403]
  1-hexadecanoyl-2-(9Z-octadecenoyl)-sn-glycerol + ATP = 1-hexadecanoyl-2-(9Z-octadecenoyl)-sn-glycero-3-phosphate + ADP + H(+) [RHEA:43416]
  1,2-di-(5Z,8Z,11Z,14Z)-eicosatetraenoyl-sn-glycerol + ATP = 1,2-di-(5Z,8Z,11Z,14Z)-eicosatetraenoyl-sn-glycero-3-phosphate + ADP + H(+) [RHEA:40351]
  1-eicosanoyl-2-(5Z,8Z,11Z,14Z)-eicosatetraenoyl-sn-glycerol + ATP = 1-eicosanoyl-2-(5Z,8Z,11Z,14Z)-eicosatetraenoyl-sn-glycero-3-phosphate + ADP + H(+) [RHEA:40331]
  1-hexadecanoyl-2-(5Z,8Z,11Z,14Z-eicosatetraenoyl)-sn-glycerol + ATP = 1-hexadecanoyl-2-(5Z,8Z,11Z,14Z-eicosatetraenoyl)-sn-glycero-3-phosphate + ADP + H(+) [RHEA:40335]
  1,2-ditetradecanoyl-sn-glycerol + ATP = 1,2-ditetradecanoyl-sn-glycero-3-phosphate + ADP + H(+) [RHEA:43444]
  1-(9Z-octadecenoyl)-2-hexadecanoyl-sn-glycerol + ATP = 1-(9Z)-octadecenoyl-2-hexadecanoyl-sn-glycero-3-phosphate + ADP + H(+) [RHEA:43420]
  1-octadecanoyl-2-(4Z,7Z,10Z,13Z,16Z,19Z-docosahexaenoyl)-sn-glycerol + ATP = 1-octadecanoyl-2-(4Z,7Z,10Z,13Z,16Z,19Z-docosahexaenoyl)-sn-glycero-3-phosphate + ADP + H(+) [RHEA:40359]
  1-octadecanoyl-2-(9Z-octadecenoyl)-sn-glycerol + ATP = 1-octadecanoyl-2-(9Z-octadecenoyl)-sn-glycero-3-phosphate + ADP + H(+) [RHEA:43424]
Member: diacylglycerol kinase (ATP) (EC 2.7.1.107); alkylglycerol kinase (EC 2.7.1.93). Genes: Dgkq (XIPELE_R05834, A0A7L3PY07)
  1,2-di-(9Z-octadecenoyl)-sn-glycerol + ATP = 1,2-di-(9Z-octadecenoyl)-sn-glycero-3-phosphate + ADP + H(+) [RHEA:40327]
  a 1,2-diacyl-sn-glycerol + ATP = a 1,2-diacyl-sn-glycero-3-phosphate + ADP + H(+) [RHEA:10272]
  1-octadecanoyl-2-(5Z,8Z,11Z,14Z-eicosatetraenoyl)-sn-glycerol + ATP = 1-octadecanoyl-2-(5Z,8Z,11Z,14Z-eicosatetraenoyl)-sn-glycero-3-phosphate + ADP + H(+) [RHEA:40323]
  1-O-alkyl-2-acyl-sn-glycerol + ATP = 1-O-alkyl-2-acyl-sn-glycero-3-phosphate + ADP + H(+) [RHEA:44072]
  1-O-hexadecyl-2-acetyl-sn-glycerol + ATP = 1-O-hexadecyl-2-acetyl-sn-glycero-3-phosphate + ADP + H(+) [RHEA:41676]
  a 1-O-alkyl-sn-glycerol + ATP = a 1-O-alkyl-sn-glycero-3-phosphate + ADP + H(+) [RHEA:16937]
  1-O-hexadecyl-sn-glycerol + ATP = 1-O-hexadecyl-sn-glycero-3-phosphate + ADP + H(+) [RHEA:41672]

Pathway: glycerolipid metabolism (lipid metabolism) in Xiphorhynchus elegans.
